Fatty acid beta-oxidation in Thalassotalea piscium

Class: Lipid metabolism. Proteins placed by automatic annotation (unreviewed entries).

Member: enoyl-CoA hydratase (EC 4.2.1.17); 3-hydroxyacyl-CoA dehydrogenase (EC 1.1.1.35); 3-hydroxybutyryl-CoA epimerase (EC 5.1.2.3); Delta(3)-Delta(2)-enoyl-CoA isomerase (EC 5.3.3.8). Genes: fadB (HNQ55_002756, A0A7X0NIS0)
  a (3S)-3-hydroxyacyl-CoA = a (2E)-enoyl-CoA + H2O [RHEA:16105]
  a (3S)-3-hydroxyacyl-CoA + NAD(+) = a 3-oxoacyl-CoA + NADH + H(+) [RHEA:22432]
  a 4-saturated-(3S)-3-hydroxyacyl-CoA = a (3E)-enoyl-CoA + H2O [RHEA:20724]
  (3S)-3-hydroxybutanoyl-CoA = (3R)-3-hydroxybutanoyl-CoA [RHEA:21760]
  a (3E)-enoyl-CoA = a 4-saturated (2E)-enoyl-CoA [RHEA:45228]
  a (3Z)-enoyl-CoA = a 4-saturated (2E)-enoyl-CoA [RHEA:45900]
Member: long-chain-acyl-CoA dehydrogenase (EC 1.3.8.8); medium-chain acyl-CoA dehydrogenase (EC 1.3.8.7). Genes: HNQ55_000964 (A0A7X0TSW7)
  a long-chain 2,3-saturated fatty acyl-CoA + oxidized [electron-transfer flavoprotein] + H(+) = a long-chain (2E)-enoyl-CoA + reduced [electron-transfer flavoprotein] [RHEA:17721]
  a medium-chain 2,3-saturated fatty acyl-CoA + oxidized [electron-transfer flavoprotein] + H(+) = a medium-chain (2E)-enoyl-CoA + reduced [electron-transfer flavoprotein] [RHEA:14477]
Member: acetyl-CoA C-acyltransferase (EC 2.3.1.16). Genes: fadI (HNQ55_000323, A0A7X0NEA4), fadA (HNQ55_002757, A0A7X0TUI0)
  an acyl-CoA + acetyl-CoA = a 3-oxoacyl-CoA + CoA [RHEA:21564]
Member: 3-hydroxyacyl-CoA dehydrogenase (EC 1.1.1.35). Genes: HNQ55_000324 (A0A7X0NEB7)
  a (3S)-3-hydroxyacyl-CoA + NAD(+) = a 3-oxoacyl-CoA + NADH + H(+) [RHEA:22432]
